# Quorum sensing - Roseomonas marmotae
KEGG pathway rmt02024
Organism: Roseomonas marmotae (Prokaryotes > Bacteria > Alphaproteobacteria > Roseomonas)
Genes are placed on KEGG's reference pathway by orthology. The organism may not use every step.
Class: Cellular Processes > Cellular community - prokaryotes

Quorum sensing (QS) is a regulatory system that allows bacteria to share information about cell density and adjust gene expression accordingly. All QS bacteria produce and release chemical signal molecules called autoinducers (AIs) that increase in concentration as a function of cell density. The most commonly studied AIs belong to one of the following three categories: acylated homoserine lactones, also referred to as AI-1, used by Gram-negative bacteria; peptide signals, used by Gram-positive bacteria; and AI-2, used by both Gram-negative and Gram-positive bacteria. QS can be divided into at least 4 steps: production of AIs by the bacterial cell; release of AIs, either actively or passively, into the surrounding environment; recognition of AIs by specific receptors; and leading to changes in gene regulation once they exceed a threshold concentration. The processes controlled by QS include virulence, competence, conjugation, antibiotic production, motility, sporulation, and biofilm formation.

Genes:
- hfq (IAI58_11210): RNA chaperone Hfq [K03666]
- trpE (IAI58_10435): anthranilate synthase component I [K01657; EC 4.1.3.27]
- IAI58_10430: aminodeoxychorismate/anthranilate synthase component II [K01658; EC 4.1.3.27]
- IAI58_09450: 3-deoxy-7-phosphoheptulonate synthase class II [K01626; EC 2.5.1.54]
- IAI58_13920: ABC transporter substrate-binding protein [K02055]
- IAI58_19965: extracellular solute-binding protein [K02055]
- IAI58_20025: ABC transporter substrate-binding protein [K02055]
- IAI58_21055: ABC transporter substrate-binding protein [K02055]
- IAI58_22410: extracellular solute-binding protein [K02055]
- IAI58_00305: ABC transporter substrate-binding protein [K02055]
- IAI58_08060: extracellular solute-binding protein [K02055]
- IAI58_13910: ABC transporter permease [K02053]
- IAI58_19975: ABC transporter permease [K02053]
- IAI58_20035: ABC transporter permease [K02053]
- IAI58_21070: ABC transporter permease [K02053]
- IAI58_22415: ABC transporter permease subunit [K02053]
- IAI58_00315: ABC transporter permease subunit [K02053]
- IAI58_08050: ABC transporter permease [K02053]
- IAI58_13915: ABC transporter permease [K02054]
- IAI58_19970: ABC transporter permease [K02054]
- IAI58_20030: ABC transporter permease [K02054]
- IAI58_21065: ABC transporter permease [K02054]
- IAI58_22420: ABC transporter permease [K02054]
- IAI58_00310: ABC transporter permease [K02054]
- IAI58_08055: ABC transporter permease [K02054]
- IAI58_19950: ABC transporter ATP-binding protein [K02052]
- IAI58_21060: ABC transporter ATP-binding protein [K02052]
- IAI58_22425: ABC transporter ATP-binding protein [K02052]
- IAI58_03045: ABC transporter ATP-binding protein [K02052]
- IAI58_06470: ABC transporter ATP-binding protein [K02052]
- IAI58_08065: ABC transporter ATP-binding protein [K02052]
- IAI58_14650: ABC transporter substrate-binding protein [K01999]
- IAI58_20140: ABC transporter substrate-binding protein [K01999]
- IAI58_20290: ABC transporter substrate-binding protein [K01999]
- IAI58_21750: ABC transporter substrate-binding protein [K01999]
- IAI58_02250: ABC transporter substrate-binding protein [K01999]
- IAI58_03675: branched-chain amino acid ABC transporter substrate-binding protein [K01999]
- IAI58_03900: ABC transporter substrate-binding protein [K01999]
- IAI58_06020: amino acid ABC transporter substrate-binding protein [K01999]
- IAI58_09105: ABC transporter substrate-binding protein [K01999]
- IAI58_14655: branched-chain amino acid ABC transporter permease [K01997]
- IAI58_20135: branched-chain amino acid ABC transporter permease [K01997]
- IAI58_20270: branched-chain amino acid ABC transporter permease [K01997]
- IAI58_21745: branched-chain amino acid ABC transporter permease [K01997]
- IAI58_02255: branched-chain amino acid ABC transporter permease [K01997]
- IAI58_03695: branched-chain amino acid ABC transporter permease LivH [K01997]
- IAI58_03895: branched-chain amino acid ABC transporter permease [K01997]
- IAI58_06015: branched-chain amino acid ABC transporter permease [K01997]
- IAI58_09110: branched-chain amino acid ABC transporter permease [K01997]
- IAI58_14660: branched-chain amino acid ABC transporter ATP-binding protein/permease [K01995, K01998]
- IAI58_20130: branched-chain amino acid ABC transporter ATP-binding protein/permease [K01995, K01998]
- IAI58_20275: branched-chain amino acid ABC transporter permease [K01998]
- IAI58_21740: branched-chain amino acid ABC transporter permease [K01998]
- IAI58_02260: branched-chain amino acid ABC transporter permease [K01998]
- livM (IAI58_03690): high-affinity branched-chain amino acid ABC transporter permease LivM [K01998]
- IAI58_03890: ATP-binding cassette domain-containing protein [K01995, K01996, K01998]
- IAI58_06010: branched-chain amino acid ABC transporter permease [K01998]
- IAI58_09115: branched-chain amino acid ABC transporter permease [K01998]
- IAI58_20280: ABC transporter ATP-binding protein [K01995]
- IAI58_21735: ABC transporter ATP-binding protein [K01995]
- IAI58_02265: ABC transporter ATP-binding protein [K01995]
- IAI58_03685: ATP-binding cassette domain-containing protein [K01995]
- IAI58_06005: ABC transporter ATP-binding protein [K01995]
- IAI58_09095: ABC transporter ATP-binding protein [K01995]
- IAI58_14665: ABC transporter ATP-binding protein [K01996]
- IAI58_20125: ABC transporter ATP-binding protein [K01996]
- IAI58_20285: ABC transporter ATP-binding protein [K01996]
- IAI58_21730: ABC transporter ATP-binding protein [K01996]
- IAI58_02270: ABC transporter ATP-binding protein [K01996]
- IAI58_03680: ABC transporter ATP-binding protein [K01996]
- IAI58_06000: ABC transporter ATP-binding protein [K01996]
- IAI58_09100: ABC transporter ATP-binding protein [K01996]
- IAI58_09575: long-chain fatty acid--CoA ligase [K01897; EC 6.2.1.3]
- IAI58_14060: transcriptional repressor [K09823]
- ribA (IAI58_04195): GTP cyclohydrolase II [K01497; EC 3.5.4.25]
- ribD (IAI58_10110): bifunctional diaminohydroxyphosphoribosylaminopyrimidine deaminase/5-amino-6-(5-phosphoribosylamino)uracil reductase RibD [K11752; EC 3.5.4.26, 1.1.1.193]
- IAI58_21140: efflux transporter outer membrane subunit [K18139]
- IAI58_14215: ABC transporter ATP-binding protein [K15583]
- IAI58_20205: ABC transporter ATP-binding protein [K15583]
- IAI58_13950: ABC transporter substrate-binding protein [K02035]
- IAI58_14815: peptide ABC transporter substrate-binding protein [K02035]
- IAI58_15065: ABC transporter substrate-binding protein [K02035]
- IAI58_15380: ABC transporter substrate-binding protein [K02035]
- IAI58_15580: ABC transporter substrate-binding protein [K02035]
- IAI58_16940: ABC transporter substrate-binding protein [K02035]
- IAI58_17160: ABC transporter substrate-binding protein [K02035]
- IAI58_17175: ABC transporter substrate-binding protein [K02035]
- IAI58_17365: ABC transporter substrate-binding protein [K02035]
- IAI58_17635: ABC transporter substrate-binding protein [K02035]
- IAI58_17775: ABC transporter substrate-binding protein [K02035]
- IAI58_18735: ABC transporter substrate-binding protein [K02035]
- IAI58_18945: ABC transporter substrate-binding protein [K02035]
- IAI58_18985: ABC transporter substrate-binding protein [K02035]
- IAI58_20065: ABC transporter substrate-binding protein [K02035]
- IAI58_20190: ABC transporter substrate-binding protein [K02035]
- IAI58_20330: ABC transporter substrate-binding protein [K02035]
- IAI58_20400: ABC transporter substrate-binding protein [K02035]
- IAI58_20675: ABC transporter substrate-binding protein [K02035]
- IAI58_21255: ABC transporter substrate-binding protein [K02035]
- IAI58_21885: ABC transporter substrate-binding protein [K02035]
- IAI58_00700: ABC transporter substrate-binding protein [K02035]
- IAI58_01520: ABC transporter substrate-binding protein [K02035]
- IAI58_02405: peptide ABC transporter substrate-binding protein [K02035]
- IAI58_02545: ABC transporter substrate-binding protein [K02035]
- IAI58_03545: ABC transporter substrate-binding protein [K02035]
- IAI58_04925: ABC transporter substrate-binding protein [K02035]
- IAI58_05170: ABC transporter substrate-binding protein [K02035]
- IAI58_05200: ABC transporter substrate-binding protein [K02035]
- IAI58_06275: ABC transporter substrate-binding protein [K02035]
- IAI58_06280: ABC transporter substrate-binding protein [K02035]
- IAI58_07400: ABC transporter substrate-binding protein [K02035]
- IAI58_07405: ABC transporter substrate-binding protein [K02035]
- IAI58_07410: ABC transporter substrate-binding protein [K02035]
- IAI58_07555: ABC transporter substrate-binding protein [K02035]
- IAI58_07875: ABC transporter substrate-binding protein [K02035]
- IAI58_08940: ABC transporter substrate-binding protein [K02035]
- IAI58_09170: ABC transporter substrate-binding protein [K02035]
- IAI58_10310: peptide ABC transporter substrate-binding protein [K02035]
- IAI58_10870: ABC transporter substrate-binding protein [K02035]
- IAI58_10930: ABC transporter substrate-binding protein [K02035]
- IAI58_10935: ABC transporter substrate-binding protein [K02035]
- IAI58_11895: ABC transporter substrate-binding protein [K02035]
- IAI58_12125: ABC transporter substrate-binding protein [K02035]
- IAI58_12210: peptide ABC transporter substrate-binding protein [K02035]
- IAI58_12790: ABC transporter substrate-binding protein [K02035]
- IAI58_12920: ABC transporter substrate-binding protein [K02035]
- IAI58_13130: ABC transporter substrate-binding protein [K02035]
- IAI58_13300: ABC transporter substrate-binding protein [K02035]
- IAI58_13530: ABC transporter substrate-binding protein [K02035]
- IAI58_13755: ABC transporter substrate-binding protein [K02035]
- IAI58_20605: twin-arginine translocation pathway signal protein [K02035]
- IAI58_14820: ABC transporter permease [K02033]
- IAI58_15060: ABC transporter permease [K02033]
- IAI58_15375: ABC transporter permease [K02033]
- IAI58_20195: ABC transporter permease [K02033]
- IAI58_20405: ABC transporter permease [K02033]
- IAI58_20610: ABC transporter permease [K02033]
- IAI58_02550: ABC transporter permease [K02033]
- IAI58_04920: ABC transporter permease [K02033]
- IAI58_05175: ABC transporter permease [K02033]
- IAI58_06285: ABC transporter permease [K02033]
- IAI58_07870: ABC transporter permease [K02033]
- IAI58_09175: ABC transporter permease [K02033]
- IAI58_10940: ABC transporter permease [K02033]
- IAI58_11890: ABC transporter permease [K02033]
- IAI58_12130: ABC transporter permease [K02033]
- IAI58_12785: ABC transporter permease [K02033]
- IAI58_10315: ABC transporter permease [K02033]
- IAI58_17645: ABC transporter permease [K02033]
- IAI58_14825: ABC transporter permease [K02034]
- IAI58_15055: ABC transporter permease [K02034]
- IAI58_15370: ABC transporter permease [K02034]
- IAI58_17640: ABC transporter permease [K02034]
- IAI58_20200: ABC transporter permease [K02034]
- IAI58_20410: ABC transporter permease [K02034]
- IAI58_20615: ABC transporter permease [K02034]
- IAI58_02555: ABC transporter permease [K02034]
- IAI58_04915: ABC transporter permease [K02034]
- IAI58_05180: ABC transporter permease [K02034]
- IAI58_06290: ABC transporter permease [K02034]
- IAI58_07865: ABC transporter permease [K02034]
- IAI58_09180: ABC transporter permease [K02034]
- IAI58_10320: dipeptide/oligopeptide/nickel ABC transporter permease/ATP-binding protein [K02031, K02034]
- IAI58_10945: ABC transporter permease [K02034]
- IAI58_11885: ABC transporter permease [K02034]
- IAI58_12135: ABC transporter permease [K02034]
- IAI58_12780: ABC transporter permease [K02034]
- IAI58_15050: ABC transporter ATP-binding protein [K02031, K02032]
- IAI58_15365: ABC transporter ATP-binding protein [K02031]
- IAI58_17625: ABC transporter ATP-binding protein [K02031]
- IAI58_20415: ABC transporter ATP-binding protein [K02031]
- IAI58_20620: ABC transporter ATP-binding protein [K02031]
- IAI58_02560: ABC transporter ATP-binding protein [K02031, K02032]
- IAI58_04910: ABC transporter ATP-binding protein [K02031]
- IAI58_05185: ABC transporter ATP-binding protein [K02031]
- IAI58_06295: ABC transporter ATP-binding protein [K02031, K02032]
- IAI58_07860: ABC transporter ATP-binding protein [K02031, K02032]
- IAI58_10950: ABC transporter ATP-binding protein [K02031]
- IAI58_11880: ABC transporter ATP-binding protein [K02031, K02032]
- IAI58_12110: ABC transporter ATP-binding protein [K02031, K02032]
- IAI58_12775: ABC transporter ATP-binding protein [K02031]
- IAI58_14210: ABC transporter ATP-binding protein [K02032]
- IAI58_15360: ABC transporter ATP-binding protein [K02032]
- IAI58_17620: dipeptide ABC transporter ATP-binding protein [K02032]
- IAI58_20210: ATP-binding cassette domain-containing protein [K02032]
- IAI58_20420: ABC transporter ATP-binding protein [K02032]
- IAI58_05190: ABC transporter ATP-binding protein [K02032]
- IAI58_10955: ABC transporter ATP-binding protein [K02032]
- IAI58_12770: ATP-binding cassette domain-containing protein [K02032]
- yidC (IAI58_11750): membrane protein insertase YidC [K03217]
- secD (IAI58_10290): protein translocase subunit SecD [K12257]
- secE (IAI58_04695): preprotein translocase subunit SecE [K03073]
- secG (IAI58_09995): preprotein translocase subunit SecG [K03075]
- secY (IAI58_04865): preprotein translocase subunit SecY [K03076]
- yajC (IAI58_10810): preprotein translocase subunit YajC [K03210]
- secA (IAI58_07375): preprotein translocase subunit SecA [K03070; EC 7.4.2.8]
- ftsY (IAI58_00735): signal recognition particle-docking protein FtsY [K03110]
- secB (IAI58_02850): protein-export chaperone SecB [K03071]
- ffh (IAI58_05120): signal recognition particle protein [K03106; EC 3.6.5.4]

Compounds on the reference map, across all species:
Oxygen; Orthophosphate; Sulfate; Succinate semialdehyde; 4-Aminobutanoate; L-Noradrenaline; L-Adrenaline; L-Fucose; N-Butyryl-L-homoserine lactone; N-(3-Oxooctanoyl)homoserine lactone; N-Heptanoylhomoserine lactone; N-(3-Hydroxy-7-cis-tetradecenoyl)homoserine lactone; 2-Heptyl-3-hydroxy-quinolone; AI-2; 3',5'-Cyclic diGMP; CAI-1; N-Acyl-L-homoserine lactone; cis-11-Methyl-2-dodecenoic acid; 2-Heptyl-4(1H)-quinolone; N-(4-Coumaroyl)-L-homoserine lactone; (4S)-4-Hydroxy-5-phosphooxypentane-2,3-dione; N-(3-Hydroxybutanoyl)-L-homoserine lactone; N-Hexanoyl-L-homoserine lactone; N-(3-Oxohexanoyl)-L-homoserine lactone; N-Octanoyl-L-homoserine lactone; N-3-Hydroxyoctanoyl-L-homoserine lactone; N-3-Oxo-dodecanoyl-L-homoserine lactone; cis-2-Dodecenoic acid; AIP-1; CSP; CSP; Blp; SHP2; SHP3; cCF10; iCF10; cAD1; iAD1; ComX pheromone; PhrA pentapeptide; PhrC pentapeptide; PhrE pentapeptide; PhrF pentapeptide; PhrG pentapeptide; PhrH pentapeptide; PhrK pentapeptide; NprX peptide; PapR peptide; AIP-2; AIP-3; AIP-4; AgrD peptide; AgrD1 peptide; GBAP; R-THMF

Related pathways:
- Flagellar assembly
